A KEGG organism pathway
Organism: Cucurbita maxima (winter squash) (Eukaryotes > Plants > Eudicots > Cucumber family)
Derived from the reference map by orthology, which does not show that the pathway is active here.

Interactions and regulation (reference wiring, genes placed by orthology):
Key: -> activation, -| inhibition, => induced expression, =| repressed expression, --- binding, -+- dissociation, ..> indirect effect, -/- lost interaction, ... state change.
111494631 [SEC13] group (111494631 [SEC13], 111479584 [SEC13], 111482335 [SEC13], 111470029 [SEC13], 111481444 [SEC31], 111493035 [SEC31]) --- 111470839 [SEC23] group (111470839 [SEC23], 111479347 [SEC23], 111494382 [SEC23], 111499358 [SEC23], 111467847 [SEC24], 111494722 [SEC24], 111498856 [SEC24], 111486411 [SEC24]); 111482493 [SAR1] group (111482493 [SAR1], 111494360 [SAR1], 111497891 [SAR1], 111465682 [SAR1], 111493648 [SAR1], 111499145 [SAR1], 111492948 [SAR1])
111483300 [PREB]/111492787 [PREB]/111487253 [PREB] -> 111482493 [SAR1] group
111477756 [ERO1L]/111497085 [ERO1L] -> 111489446 [PDIA1] group (111489446 [PDIA1], 111489477 [PDIA1], 111479053 [PDIA1], 111469435 [PDIA1], 111487447 [PDIA1], 111477046 [PDIA1], 111493278 [PDIA1], 111487041 [PDIA1], 111488195 [PDIA6], 111497837 [PDIA6], 111483851 [PDIA6], 111469655 [PDIA6])
111469874 [BCAP31] group (111469874 [BCAP31], 111484135 [BCAP31], 111497059 [BCAP31], 111491325 [BCAP31], 111477947 [BCAP31]) --- the complex of 111469918 [SSR1] group (111469918 [SSR1], 111486246 [SSR1], 111484586 [SSR1], 111468485 [SSR1], 111482040 [SSR2], 111486725 [SSR2]) + 111470336 [SEC61A] group (111470336 [SEC61A], 111482663 [SEC61A], 111480003 [SEC61A], 111472887 [SEC61B], 111480059 [SEC61B], 111476129 [SEC61B], 111491039 [SEC61B], 111482125 [SEC61G], 111490205 [SEC61G])
111494267 [UBXN1_4] group (111494267 [UBXN1_4], 111498119 [UBXN1_4], 111487034 [UBXN6], 111472082 [UBXN6], 111490499 [NSFL1C], 111484096 [NSFL1C], 111469823 [NSFL1C], 111495698 [NSFL1C]) --- 111471162 [VCP] group (111471162 [VCP], 111496494 [VCP], 111498609 [VCP], 111478654 [VCP], 111481578 [VCP])
111490933 [NPLOC4] --- 111471162 [VCP] group; 111469892 [UFD1] group (111469892 [UFD1], 111468441 [UFD1], 111474528 [UFD1], 111499655 [UFD1])

Genes:
111470336: preprotein translocase subunit SCY1, chloroplastic [K10956]
111482663: protein transport protein Sec61 subunit alpha-like [K10956]
111480003: protein transport protein Sec61 subunit alpha-like [K10956]
111472887: protein transport protein Sec61 subunit beta-like [K09481]
111480059: protein transport protein Sec61 subunit beta-like [K09481]
111476129: protein transport protein Sec61 subunit beta-like [K09481]
111491039: protein transport protein Sec61 subunit beta [K09481]
111482125: protein transport protein Sec61 subunit gamma-like [K07342]
111490205: protein transport protein Sec61 subunit gamma [K07342]
111485483: uncharacterized protein LOC111485483 [K12275]
111467106: uncharacterized protein LOC111467106 [K12275]
111467556: dnaJ protein ERDJ2A-like [K09540]
111482616: dnaJ protein ERDJ2A-like [K09540]
111496399: dolichyl-diphosphooligosaccharide--protein glycosyltransferase subunit 1A-like [K12666]
111466388: dolichyl-diphosphooligosaccharide--protein glycosyltransferase subunit 1B [K12666]
111493946: dolichyl-diphosphooligosaccharide--protein glycosyltransferase subunit 1A-like [K12666]
111493390: dolichyl-diphosphooligosaccharide--protein glycosyltransferase subunit 2-like isoform X1 [K12667]
111469243: dolichyl-diphosphooligosaccharide--protein glycosyltransferase subunit 2-like [K12667]
111465243: dolichyl-diphosphooligosaccharide--protein glycosyltransferase subunit DAD1 [K12668]
111498545: dolichyl-diphosphooligosaccharide--protein glycosyltransferase subunit DAD1 [K12668]
111499960: dolichyl-diphosphooligosaccharide--protein glycosyltransferase 48 kDa subunit-like [K12670]
111484246: dolichyl-diphosphooligosaccharide--protein glycosyltransferase 48 kDa subunit-like [K12670]
111490035: dolichyl-diphosphooligosaccharide--protein glycosyltransferase subunit STT3B-like [K07151; EC 2.4.99.18]
111495815: dolichyl-diphosphooligosaccharide--protein glycosyltransferase subunit STT3B [K07151; EC 2.4.99.18]
111485118: dolichyl-diphosphooligosaccharide--protein glycosyltransferase subunit STT3A-like isoform X1 [K07151; EC 2.4.99.18]
111465046: dolichyl-diphosphooligosaccharide--protein glycosyltransferase subunit STT3A [K07151; EC 2.4.99.18]
111478529: probable dolichyl-diphosphooligosaccharide--protein glycosyltransferase subunit 3B [K19478]
111473085: oligosaccharyltransferase complex subunit ostc-like [K26501]
111485321: transmembrane protein 258 [K26502]
111467831: transmembrane protein 258-like [K26502]
111492274: mannosyl-oligosaccharide glucosidase GCS1 [K01228; EC 3.2.1.106]
111477011: heat shock 70 kDa protein 17-like [K09486]
111480838: heat shock 70 kDa protein 17-like [K09486]
111490860: luminal-binding protein [K09490; EC 5.6.1.10]
111469024: luminal-binding protein 5 [K09490; EC 5.6.1.10]
111497843: dnaJ protein ERDJ3B-like [K09517]
111488275: dnaJ protein ERDJ3B-like [K09517]
111478880: dnaJ protein P58IPK homolog [K09523]
111471269: dnaJ protein P58IPK homolog [K09523]
111487456: heat shock protein 90-5, chloroplastic-like [K09487]
111496145: endoplasmin homolog [K09487]
111469754: heat shock protein 90-6, mitochondrial [K09487]
111489016: heat shock protein 90-5, chloroplastic-like [K09487]
111491744: endoplasmin homolog [K09487]
111469732: probable glucan 1,3-alpha-glucosidase [K05546; EC 3.2.1.207]
111471688: probable glucan 1,3-alpha-glucosidase [K05546; EC 3.2.1.207]
111491185: glucosidase 2 subunit beta [K08288]
111495201: calnexin homolog [K08054]
111490113: calnexin homolog [K08054]
111465557: calreticulin [K08057]
111479576: calreticulin-3 [K08057]
111493895: calreticulin-like [K08057]
111494469: mannosyl-oligosaccharide 1,2-alpha-mannosidase MNS1-like [K01230; EC 3.2.1.113]
111488607: mannosyl-oligosaccharide 1,2-alpha-mannosidase MNS1 [K01230; EC 3.2.1.113]
111478371: mannosyl-oligosaccharide 1,2-alpha-mannosidase MNS3-like isoform X1 [K23741; EC 3.2.1.209]
111496964: mannosyl-oligosaccharide 1,2-alpha-mannosidase MNS3-like [K23741; EC 3.2.1.209]
111483300: SEC12-like protein 2 [K14003]
111492787: SEC12-like protein 2 [K14003]
111487253: SEC12-like protein 1 [K14003]
111482493: GTP-binding protein SAR1A-like [K07953; EC 3.6.5.-]
111494360: GTP-binding protein SAR1A-like [K07953; EC 3.6.5.-]
111497891: GTP-binding protein SAR1A [K07953; EC 3.6.5.-]
111465682: GTP-binding protein SAR1A-like [K07953; EC 3.6.5.-]
111493648: GTP-binding protein SAR1A-like [K07953; EC 3.6.5.-]
111499145: GTP-binding protein SAR1A-like [K07953; EC 3.6.5.-]
111492948: GTP-binding protein SAR1A [K07953; EC 3.6.5.-]
111494631: protein transport protein SEC13 homolog B-like [K14004]
111479584: protein transport protein SEC13 homolog B [K14004]
111482335: protein transport protein SEC13 homolog B-like [K14004]
111470029: protein transport protein SEC13 homolog B-like [K14004]
111481444: protein transport protein SEC31 homolog B-like [K14005]
111493035: protein transport protein SEC31 homolog B-like isoform X1 [K14005]
111470839: protein transport protein SEC23-like [K14006]
111479347: protein transport protein SEC23-like [K14006]
111494382: protein transport protein SEC23-like [K14006]
111499358: protein transport protein SEC23 [K14006]
111467847: protein transport protein Sec24-like At3g07100 isoform X1 [K14007]
111494722: protein transport protein Sec24-like At4g32640 [K14007]
111498856: protein transport protein Sec24-like At4g32640 [K14007]
111486411: protein transport protein Sec24-like At3g07100 [K14007]
111482647: UDP-glucose:glycoprotein glucosyltransferase-like isoform X1 [K11718; EC 2.4.1.-]
111478572: UDP-glucose:glycoprotein glucosyltransferase-like isoform X1 [K11718; EC 2.4.1.-]
111485626: alpha-mannosidase I MNS5 [K10084]
111475135: alpha-mannosidase I MNS4-like [K10085]
111473105: alpha-mannosidase I MNS4 isoform X1 [K10085]
111489446: protein disulfide-isomerase 5-2-like [K09580; EC 5.3.4.1]
111489477: protein disulfide-isomerase-like [K09580; EC 5.3.4.1]
111479053: protein disulfide isomerase-like 1-6 [K09580; EC 5.3.4.1]
111469435: protein disulfide isomerase-like 1-4 [K09580; EC 5.3.4.1]
111487447: protein disulfide-isomerase-like [K09580; EC 5.3.4.1]
111477046: protein disulfide-isomerase-like [K09580; EC 5.3.4.1]
111493278: protein disulfide isomerase-like 1-4 [K09580; EC 5.3.4.1]
111487041: protein disulfide-isomerase 5-2-like [K09580; EC 5.3.4.1]
111488195: probable protein disulfide-isomerase A6 [K09584; EC 5.3.4.1]
111497837: protein disulfide-isomerase like 2-1-like [K09584; EC 5.3.4.1]
111483851: protein disulfide isomerase-like 2-3 [K09584; EC 5.3.4.1]
111469655: protein disulfide isomerase-like 2-3 [K09584; EC 5.3.4.1]
111477756: endoplasmic reticulum oxidoreductin-1-like [K10950; EC 1.8.4.-]
111497085: endoplasmic reticulum oxidoreductin-1-like [K10950; EC 1.8.4.-]
111485248: protein OS-9 homolog [K10088]
111467906: protein OS-9 homolog [K10088]
111469918: translocon-associated protein subunit alpha-like [K13249]
111486246: translocon-associated protein subunit alpha-like [K13249]
111484586: translocon-associated protein subunit alpha-like [K13249]
111468485: translocon-associated protein subunit alpha-like [K13249]
111482040: translocon-associated protein subunit beta isoform X1 [K13250]
111486725: translocon-associated protein subunit beta-like [K13250]
111469874: B-cell receptor-associated protein 31-like [K14009]
111484135: B-cell receptor-associated protein 31-like [K14009]
111497059: B-cell receptor-associated protein 31-like [K14009]
111491325: uncharacterized protein LOC111491325 [K14009]
111477947: B-cell receptor-associated protein 31-like [K14009]
111483491: derlin-1.1-like [K13989]
111485268: derlin-1-like [K13989]
111496706: derlin-2.2-like [K13989]
111498433: derlin-1-like [K13989]
111477949: derlin-2.2 [K13989]
111494267: chromatin assembly factor 1 subunit A [K24348]
111498119: plant UBX domain-containing protein 11 isoform X1 [K24348]
111487034: plant UBX domain-containing protein 2-like [K14011]
111472082: plant UBX domain-containing protein 2-like [K14011]
111490499: plant UBX domain-containing protein 4-like [K14012]
111484096: plant UBX domain-containing protein 4 [K14012]
111469823: plant UBX domain-containing protein 4-like [K14012]
111495698: plant UBX domain-containing protein 4-like [K14012]
111471162: cell division cycle protein 48 homolog [K13525]
111496494: cell division cycle protein 48 homolog [K13525]
111498609: cell division control protein 48 homolog D-like [K13525]
111478654: cell division cycle protein 48 homolog [K13525]
111481578: cell division control protein 48 homolog E [K13525]
111490933: NPL4-like protein 1 [K14015]
111469892: ubiquitin recognition factor in ER-associated degradation protein 1-like isoform X1 [K14016]
111468441: ubiquitin recognition factor in ER-associated degradation protein 1-like isoform X1 [K14016]
111474528: ubiquitin recognition factor in ER-associated degradation protein 1-like isoform X1 [K14016]
111499655: ubiquitin fusion degradation protein 1 homolog [K14016]
111471170: heat shock cognate 70 kDa protein 2-like [K03283]
111472615: stromal 70 kDa heat shock-related protein, chloroplastic-like [K03283]
111486983: probable mediator of RNA polymerase II transcription subunit 37c [K03283]
111489179: probable mediator of RNA polymerase II transcription subunit 37c [K03283]
111489317: heat shock cognate 70 kDa protein 2-like [K03283]
111474026: stromal 70 kDa heat shock-related protein, chloroplastic-like [K03283]
111487808: heat shock cognate 70 kDa protein 2-like [K03283]
111478145: heat shock cognate 70 kDa protein 2 [K03283]
111468887: stromal 70 kDa heat shock-related protein, chloroplastic [K03283]
111485762: heat shock 70 kDa protein [K03283]
111467506: dnaJ protein homolog [K09503]
111479603: dnaJ protein homolog [K09503]
111485072: dnaJ protein homolog [K09503]
111495479: dnaJ protein homolog [K09503]
111498997: chaperone protein dnaJ 49-like [K09518]
111485216: chaperone protein dnaJ 49-like [K09518]
111485217: chaperone protein dnaJ 49-like [K09518]
111499080: chaperone protein dnaJ 49 [K09518]
111468430: heat shock cognate protein 80 [K04079]
111500255: heat shock cognate protein 80-like [K04079]
111482825: heat shock protein 83 [K04079]
111498353: heat shock protein 90-2 [K04079]
111478256: hsp70 nucleotide exchange factor fes1-like [K09562]
111466217: uncharacterized protein LOC111466217 [K09562]
111497634: hsp70 nucleotide exchange factor FES1 [K09562]
111478181: 16.9 kDa class I heat shock protein 1-like [K13993]
111478197: 17.8 kDa class I heat shock protein-like [K13993]
111489455: 15.7 kDa heat shock protein, peroxisomal [K13993]
111489198: 17.6 kDa class I heat shock protein 3-like [K13993]
111493168: small heat shock protein, chloroplastic-like [K13993]
111478205: 17.8 kDa class I heat shock protein-like [K13993]
111478213: 17.8 kDa class I heat shock protein-like [K13993]
111478232: 17.8 kDa class I heat shock protein-like [K13993]
111478241: class I heat shock protein-like [K13993]
111469512: 18.5 kDa class I heat shock protein-like [K13993]
111479146: 26.5 kDa heat shock protein, mitochondrial [K13993]
111481248: 17.1 kDa class II heat shock protein-like [K13993]
111481249: 17.1 kDa class II heat shock protein-like [K13993]
111472985: small heat shock protein, chloroplastic [K13993]
111477291: 17.3 kDa class II heat shock protein-like [K13993]
111471967: 22.0 kDa class IV heat shock protein-like [K13993]
111465116: small heat shock protein, chloroplastic-like isoform X1 [K13993]
111499595: 18.1 kDa class I heat shock protein-like [K13993]
111470955: 22.0 kDa heat shock protein-like [K13993]
111470089: 17.3 kDa class I heat shock protein-like [K13993]
111478336: 18.1 kDa class I heat shock protein-like [K13993]
111495481: 15.4 kDa class V heat shock protein [K13993]
111498501: small heat shock protein, chloroplastic-like isoform X1 [K13993]
111480018: 17.4 kDa class III heat shock protein [K13993]
111492908: 17.5 kDa class I heat shock protein-like [K13993]
111492909: 18.5 kDa class I heat shock protein-like [K13993]
111480678: ubiquitin thioesterase OTU1 [K13719; EC 3.1.2.-]
111485949: phospholipase A-2-activating protein [K14018]
111482038: ubiquitin receptor RAD23b-like [K10839]
111467562: ubiquitin receptor RAD23d-like [K10839]
111482316: ubiquitin receptor RAD23b-like isoform X1 [K10839]
111493081: ubiquitin receptor RAD23b-like [K10839]
111479749: ubiquitin receptor RAD23d-like [K10839]
111468165: ubiquitin domain-containing protein DSK2b-like isoform X1 [K04523]
111500197: ubiquitin domain-containing protein DSK2a-like isoform X1 [K04523]
111486448: ubiquitin domain-containing protein DSK2a [K04523]
111470117: ubiquitin domain-containing protein DSK2a-like [K04523]
111465478: peptide-N(4)-(N-acetyl-beta- glucosaminyl)asparagine amidase [K01456; EC 3.5.1.52]
111470125: ataxin-3 homolog [K11863; EC 3.4.22.-]
111481936: ataxin-3 homolog [K11863; EC 3.4.22.-]
111468307: probable ubiquitin conjugation factor E4 [K10597; EC 2.3.2.27]
111482236: probable ubiquitin conjugation factor E4 [K10597; EC 2.3.2.27]
111485664: eukaryotic translation initiation factor 2 subunit alpha homolog [K03237]
111491402: eukaryotic translation initiation factor 2 subunit alpha homolog [K03237]
111485106: subtilisin-like protease SBT6.1 [K08653; EC 3.4.21.112]
111490932: membrane-bound transcription factor site-2 protease homolog [K07765; EC 3.4.24.85]
111496759: serine/threonine-protein kinase/endoribonuclease IRE1a-like isoform X1 [K08852; EC 2.7.11.1, 3.1.26.-]
111477924: serine/threonine-protein kinase/endoribonuclease IRE1a-like isoform X1 [K08852; EC 2.7.11.1, 3.1.26.-]
111485928: probable E3 ubiquitin ligase SUD1 [K10661; EC 2.3.2.27]
111471036: probable E3 ubiquitin ligase SUD1 [K10661; EC 2.3.2.27]
111470885: ubiquitin-conjugating enzyme E2 32 [K10578; EC 2.3.2.23]
111492862: ubiquitin-conjugating enzyme E2 34-like isoform X1 [K04554; EC 2.3.2.23]
111480001: ubiquitin-conjugating enzyme E2 34-like [K04554; EC 2.3.2.23]
111469510: ubiquitin-conjugating enzyme E2 13 [K10575; EC 2.3.2.23]
111492949: ubiquitin-conjugating enzyme E2 7 [K10575; EC 2.3.2.23]
111482600: ERAD-associated E3 ubiquitin-protein ligase HRD1B-like [K10601; EC 2.3.2.27]
111476921: E3 ubiquitin-protein ligase RMA3-like [K10666; EC 2.3.2.27]
111470133: uncharacterized protein LOC111470133 isoform X1 [K10666; EC 2.3.2.27]
111481648: uncharacterized protein LOC111481648 [K10666; EC 2.3.2.27]
111483889: E3 ubiquitin-protein ligase RMA1H1-like [K10666; EC 2.3.2.27]
111468313: E3 ubiquitin-protein ligase RMA1H1-like [K10666; EC 2.3.2.27]
111486145: E3 ubiquitin-protein ligase RMA1H1-like [K10666; EC 2.3.2.27]
111480472: E3 ubiquitin-protein ligase RMA3-like [K10666; EC 2.3.2.27]
111478748: E3 ubiquitin-protein ligase RNF185-like [K10666; EC 2.3.2.27]
111492032: E3 ubiquitin-protein ligase RNF185-like [K10666; EC 2.3.2.27]
111496023: RING finger protein 5-like [K10666; EC 2.3.2.27]
111490030: ERAD-associated E3 ubiquitin-protein ligase component HRD3A-like [K14026]
111495816: ERAD-associated E3 ubiquitin-protein ligase component HRD3A-like [K14026]
111491111: E3 ubiquitin protein ligase RIN2-like [K10636; EC 2.3.2.36]
111466868: E3 ubiquitin-protein ligase CHIP-like isoform X1 [K09561; EC 2.3.2.27]
111491225: E3 ubiquitin-protein ligase CHIP-like [K09561; EC 2.3.2.27]
111494344: ubiquitin-conjugating enzyme E2 E3-like [K06689; EC 2.3.2.23]
111467770: ubiquitin-conjugating enzyme E2 10 [K06689; EC 2.3.2.23]
111477162: ubiquitin-conjugating enzyme E2 28-like [K06689; EC 2.3.2.23]
111486252: ubiquitin-conjugating enzyme E2-17 kDa-like [K06689; EC 2.3.2.23]
111484541: ubiquitin-conjugating enzyme E2 28-like [K06689; EC 2.3.2.23]
111466121: ubiquitin-conjugating enzyme E2 28-like [K06689; EC 2.3.2.23]
111469105: ubiquitin-conjugating enzyme E2-17 kDa-like [K06689; EC 2.3.2.23]
111471432: ubiquitin-conjugating enzyme E2 5B-like [K06689; EC 2.3.2.23]
111468491: ubiquitin-conjugating enzyme E2 5B-like [K06689; EC 2.3.2.23]
111479126: ubiquitin-conjugating enzyme E2-17 kDa-like [K06689; EC 2.3.2.23]
111499801: ubiquitin-conjugating enzyme E2-17 kDa [K06689; EC 2.3.2.23]
111491260: ubiquitin-conjugating enzyme E2-17 kDa-like [K06689; EC 2.3.2.23]
111478335: ubiquitin-conjugating enzyme E2 28-like [K06689; EC 2.3.2.23]
111483017: ubiquitin-conjugating enzyme E2 10 [K06689; EC 2.3.2.23]
111467761: RING-box protein 1a [K03868; EC 2.3.2.32]
111485682: RING-box protein 1a [K03868; EC 2.3.2.32]
111465785: RING-box protein 1a-like isoform X1 [K03868; EC 2.3.2.32]
111498987: cullin-1 [K03347]
111494366: cullin-1-like [K03347]
111486777: S-phase kinase-associated protein 1-like [K03094]
111486595: SKP1-like protein 1A [K03094]
111491993: SKP1-like protein 1B [K03094]
111470228: SKP1-like protein 1A [K03094]
111465205: SKP1-like protein 1A [K03094]
111496349: SKP1-like protein 1B [K03094]

This pathway is Protein processing in endoplasmic reticulum - Cucurbita maxima (winter squash).
KEGG pathway cmax04141
Class: Genetic Information Processing > Folding, sorting and degradation

The endoplasmic reticulum (ER) is a subcellular organelle where proteins are folded with the help of lumenal chaperones. Newly synthesized peptides enter the ER via the sec61 pore and are glycosylated. Correctly folded proteins are packaged into transport vesicles that shuttle them to the Golgi complex. Misfolded proteins are retained within the ER lumen in complex with molecular chaperones. Proteins that are terminally misfolded bind to BiP and are directed toward degradation through the proteasome in a process called ER-associated degradation (ERAD). Accumulation of misfolded proteins in the ER causes ER stress and activates a signaling pathway called the unfolded protein response (UPR). In certain severe situations, however, the protective mechanisms activated by the UPR are not sufficient to restore normal ER function and cells die by apoptosis.
